Isoleucine Biosynthesis (SMP0398944, PW409843)

Organism: Afipia birgiae 34632
Category: Metabolite Pathway / Metabolic
Propagated by homology from SMP0000838

Description:
Isoleucine biosynthesis begins with L-threonine from the threonine biosynthesis pathway. L-threonine interacts with threonine dehydratase biosynthetic releasing water, a hydrogen ion and (2Z)-2-aminobut-2-enoate. The latter is isomerized into a 2-iminobutanoate which interacts with water and a hydrogen ion spontaneously, resulting in the release of ammonium and 2-ketobutyric acid. 2-ketobutyric acid reacts with pyruvic acid and hydrogen ions through an acetohydroxybutanoate synthase / acetolactate synthase 2 resulting in carbon dioxide and (S)-2-Aceto-2-hydroxybutanoic acid. (S)-2-Aceto-2-hydroxybutanoic acid is reduced by an NADPH driven acetohydroxy acid isomeroreductase releasing NADP and acetohydroxy acid isomeroreductase. The latter compound is dehydrated by a dihydroxy acid dehydratase resulting in 3-methyl-2-oxovaleric acid. This compound reacts in a reversible reaction with L-glutamic acid through a Branched-chain-amino-acid aminotransferase resulting in oxoglutaric acid and L-isoleucine. L-isoleucine can also be transported into the cytoplasm through two different methods: a branched chain amino acid ABC transporter or a branched chain amino acid transporter BrnQy.

Reactions among these elements:
1.  (2Z)-2-aminobut-2-enoate => 2-iminobutanoate
2. 2-iminobutanoate + Water + Hydrogen Ion => Ammonium + 2-Ketobutyric acid
3. 3-Methyl-2-oxovaleric acid <=> 2-Keto-3-methyl-valerate

Compounds and other labels in the diagram:
 (2Z)-2-aminobut-2-enoate; (R) 2,3-Dihydroxy-3-methylvalerate; (S)-2-Aceto-2-hydroxybutanoic acid; 2-iminobutanoate; 2-Keto-3-methyl-valerate; 2-Ketobutyric acid; 3-Methyl-2-oxovaleric acid; Adenosine diphosphate; Adenosine triphosphate; Ammonium; Carbon dioxide; Hydrogen Ion; L-Glutamic acid; L-Isoleucine; L-Threonine; NADP; NADPH; Oxoglutaric acid; Phosphate; Pyruvic acid; Sodium; Water